FAD biosynthesis in Candidatus Afipia apatlaquensis

Class: Cofactor biosynthesis. Proteins placed by automatic annotation (unreviewed entries).

Sub-pathway: FAD from FMN
Step 1 of 1: FAD synthase (EC 2.7.7.2); riboflavin kinase (EC 2.7.1.26). Genes: G4V63_25895 (A0A7C9VPE1)
  FMN + ATP + H(+) = FAD + diphosphate [RHEA:17237]
  riboflavin + ATP = FMN + ADP + H(+) [RHEA:14357]
